Pathway: Efferocytosis - Aptenodytes forsteri (emperor penguin)
KEGG pathway afor04148
Organism: Aptenodytes forsteri (emperor penguin) (Eukaryotes > Animals > Birds > other Neoaves)
Genes are placed on KEGG's reference pathway by orthology. The organism may not use every step.
Only part of this genome's gene assignments is listed here.
Class: Cellular Processes > Transport and catabolism

Interactions and regulation (reference wiring, genes placed by orthology):
* CASP3 activates XKR9 group (XKR9, XKR7, XKR6, XKR4).
* CASP3 inhibits ATP8A1 group (ATP8A1, ATP8A2, ATP11A, ATP11C, ATP11B).
* XKR9 group binds BSG.
* XKR9 group changes state to Phosphatidylserine.
* Phosphatidylserine binds MFGE8, GAS6, PROS1, ADGRB1, HAVCR2/103904547 [TIMD4] and STAB1/STAB2.
* MFGE8 binds ITGAV.
* ITGAV binds ITGB3/ITGB5.
* ITGB3/ITGB5 binds PTK2.
* PTK2 phosphorylates BCAR1.
* BCAR1 binds CRKL/CRK.
* CRKL/CRK activates DOCK1 by binding.
* DOCK1 activates 103900882 [RAC1].
* 103900882 [RAC1] activates ABCA7/ABCA1.
* GAS6 binds MERTK and TYRO3.
* MERTK indirectly activates MAPK1.
* MAPK1 indirectly induces expression of PTGS2 and ATP2A3/ATP2A2.
* PTGS2 indirectly activates Prostaglandin E2.
* Prostaglandin E2 activates PTGER4/103907674 [PTGER2].
* PTGER4/103907674 [PTGER2] indirectly activates CREB1.
* ATP2A3/ATP2A2 indirectly inhibits CAMK2G/CAMK2D/CAMK2A.
* CAMK2G/CAMK2D/CAMK2A phosphorylates MAPK13 group (MAPK13, MAPK14, MAPK12, MAPK11).
* MAPK13 group phosphorylates MAPKAPK2.
* MAPKAPK2 changes state to ALOX5 (phosphorylation).
* TYRO3 binds 103894162 [ELMO1].
* 103894162 [ELMO1] binds DOCK1.
* PROS1 binds MERTK and TYRO3.
* ADGRB1 binds 103894162 [ELMO1].
* HAVCR2/103904547 [TIMD4] activates 103900882 [RAC1].
* STAB1/STAB2 binds GULP1.
* GULP1 activates 103900882 [RAC1].
* ATP8A1 group binds CDC50A/103907500 [TMEM30].
* ATP8A1 group changes state to Phosphatidylserine.
* ATP binds P2RY2/P2RY6/P2RY12.
* UTP binds P2RY2/P2RY6/P2RY12.
* Sphingosine 1-phosphate binds S1PR1.
* S1PR1 activates NFATC2/NFATC1/NFATC3.
* NFATC2/NFATC1/NFATC3 induces expression of HIF1A/ARNT.
* CX3CL1 binds CX3CR1.
* CX3CR1 indirectly induces expression of MERTK.
* THBS1 binds CD36.
* CD36 indirectly activates MAP2K1/MAP2K2.
* MAP2K1/MAP2K2 phosphorylates MAPK1.
* ANO6 group (ANO6, ANO3, ANO4, ANO5, ANO7, ANO9) changes state to Phosphatidylserine.
* CD47 binds 103901815 [SIRPA_B1_G].
* 103901815 [SIRPA_B1_G] activates PTPN6, PTPN11/103894741 [PTPN11] and PECAM1.
* PECAM1 activates PTPN6.
* PECAM1 binds PECAM1.
* ADAM17 group (ADAM17, ADAM10, ADAM9, 103897933 [ADAM9]) inhibits MERTK.
* MEGF10/MEGF11 binds C1QA/C1QB/C1QC and GULP1.
* C1QA/C1QB/C1QC binds LRP1 and SCARF1.
* LRP1 binds GULP1.
* SCARF1 binds GULP1.
* JAK2 phosphorylates MAPK1.
* MAPK1 activates CEBPB.
* CEBPB induces expression of PPARG.
* PPARG binds RXRA.
* PPARG induces expression of MERTK, GAS6, MFGE8 and CD36.
* RAB5A/RAB5B/RAB5C binds TGFBRAP1 group (TGFBRAP1, VPS8, VPS11, VPS16, VPS18, VPS33A).
* S-Adenosyl-L-methionine activates DNMT3A.
* DNMT3A indirectly inhibits DUSP7 group (DUSP7, DUSP5, DUSP4, DUSP16, DUSP8).
* DUSP7 group inhibits MAPK1.
* NAD+ activates SIRT1.
* SIRT1 activates PBX1.
* PBX1 induces expression of IL10.
* SLC66A1L/SLC66A1 changes state to L-Arginine.
* VPS11 group (VPS11, VPS16, VPS18, VPS33A, VPS39, VPS41) binds RAB7A/RAB7B.
* NR1H3 induces expression of ABCA7/ABCA1.
* PLA2G15 activates PPARD/PPARG.

Genes:
* 103896851: ubiquinol-cytochrome c reductase iron-sulfur subunit [K00411; EC 7.1.1.8]
* ALOX5 (103897820): arachidonate 5-lipoxygenase [K00461; EC 1.13.11.34]
* 103896572: caspase-1 [K01370; EC 3.4.22.36]
* ARG2 (103902490): LOW QUALITY PROTEIN: arginase-2, mitochondrial [K01476; EC 3.5.3.1]
* ODC1 (103895858): ornithine decarboxylase [K01581; EC 4.1.1.17]
* CASP3 (103897361): caspase 3 [K02187; EC 3.4.22.56]
* PANX1 (103901471): pannexin 1 [K03443]
* PROS1 (103895086): protein S [K03908]
* C1QA (103906975): complement C1q subcomponent subunit A [K03986]
* C1QB (103906990): complement C1q subcomponent subunit B [K03987]
* C1QC (103906981): complement C1q subcomponent subunit C isoform X2 [K03988]
* CX3CR1 (103907897): LOW QUALITY PROTEIN: CX3C chemokine receptor 1 [K04192]
* 103907674: prostaglandin E2 receptor EP2 subtype [K04259]
* PTGER4 (103903863): prostaglandin E2 receptor EP4 subtype [K04261]
* P2RY2 (103904614): P2Y purinoceptor 2 [K04269]
* P2RY6 (103904613): P2Y purinoceptor 6 [K04272]
* S1PR1 (103902207): sphingosine 1-phosphate receptor 1 isoform X1 [K04288]
* P2RY12 (103903110): P2Y purinoceptor 12 [K04298]
* MAP2K1 (103899919): dual specificity mitogen-activated protein kinase kinase 1 [K04368; EC 2.7.12.2]
* MAP2K2 (103900480): dual specificity mitogen-activated protein kinase kinase 2 [K04369; EC 2.7.12.2]
* MAPK1 (103900168): LOW QUALITY PROTEIN: mitogen-activated protein kinase 1 [K04371; EC 2.7.11.24]
* 103900882: ras-related C3 botulinum toxin substrate 1 [K04392]
* CASP7 (103897743): caspase 7 [K04397; EC 3.4.22.60]
* 103904243: caspase 7 [K04397; EC 3.4.22.60]
* CRKL (103899495): C-crk adapter molecule crk [K04438]
* CRK (103905841): C-crk adapter molecule crk [K04438]
* MAPK13 (103893653): mitogen-activated protein kinase 13 isoform X2 [K04441; EC 2.7.11.24]
* MAPK14 (103893654): mitogen-activated protein kinase 14 [K04441; EC 2.7.11.24]
* MAPK12 (103905253): mitogen-activated protein kinase 12 [K04441; EC 2.7.11.24]
* MAPK11 (103905254): mitogen-activated protein kinase 11 [K04441; EC 2.7.11.24]
* MAPKAPK2 (103893587): MAP kinase-activated protein kinase 2 [K04443; EC 2.7.11.1]
* NFATC1 (103897208): nuclear factor of activated T-cells, cytoplasmic 1 isoform X1 [K04446]
* JAK2 (103894802): tyrosine-protein kinase JAK2 isoform X1 [K04447; EC 2.7.10.2]
* DUSP7 (103895168): dual specificity protein phosphatase [K04459; EC 3.1.3.16, 3.1.3.48]
* DUSP5 (103897903): dual specificity protein phosphatase [K04459; EC 3.1.3.16, 3.1.3.48]
* DUSP4 (103902310): dual specificity protein phosphatase [K04459; EC 3.1.3.16, 3.1.3.48]
* DUSP16 (103902485): dual specificity protein phosphatase [K04459; EC 3.1.3.16, 3.1.3.48]
* DUSP8 (103906700): dual specificity protein phosphatase [K04459; EC 3.1.3.16, 3.1.3.48]
* PPARD (103893647): peroxisome proliferator-activated receptor delta [K04504]
* CAMK2G (103897807): calcium/calmodulin-dependent protein kinase (CaM kinase) II [K04515; EC 2.7.11.17]
* CAMK2D (103901709): calcium/calmodulin-dependent protein kinase (CaM kinase) II [K04515; EC 2.7.11.17]
* CAMK2A (103904385): calcium/calmodulin-dependent protein kinase (CaM kinase) II [K04515; EC 2.7.11.17]
* LRP1 (103901409): LOW QUALITY PROTEIN: prolow-density lipoprotein receptor-related protein 1 [K04550]
* ADGRB1 (109279535): brain-specific angiogenesis inhibitor 1 [K04596]
* SPHK1 (103899022): sphingosine kinase 1 [K04718; EC 2.7.1.91]
* TYRO3 (103897508): TYRO3 protein tyrosine kinase 3 [K05116; EC 2.7.10.1]
* MERTK (103906544): c-mer proto-oncogene tyrosine kinase [K05117; EC 2.7.10.1]
* IL10 (103893586): interleukin-10 [K05443]
* GAS6 (103896312): growth arrest-specific protein 6 [K05464]
* CX3CL1 (103908389): fractalkine [K05508]
* ABCA7 (103899418): ATP-binding cassette, subfamily A (ABC1), member 1 [K05641]
* ABCA1 (103904745): ATP-binding cassette, subfamily A (ABC1), member 1 [K05641]
* PTPN6 (103905456): tyrosine-protein phosphatase non-receptor type 6 [K05697; EC 3.1.3.48]
* PTK2 (103903803): focal adhesion kinase 1 [K05725; EC 2.7.10.2]
* BCAR1 (103896885): breast cancer anti-estrogen resistance 1 [K05726]
* ATP2A3 (103896542): P-type Ca2+ transporter type 2A [K05853; EC 7.2.2.10]
* ATP2A2 (103902799): P-type Ca2+ transporter type 2A [K05853; EC 7.2.2.10]
* CREB1 (103903442): cyclic AMP-responsive element-binding protein 1 [K05870]
* ADAM17 (103895885): disintegrin and metalloproteinase domain-containing protein 17 [K06059; EC 3.4.24.86]
* PLA2G15 (103896875): group XV phospholipase A2 [K06129; EC 3.1.1.5]
* CD36 (103904149): platelet glycoprotein 4 [K06259]
* CD47 (103893585): leukocyte surface antigen CD47 [K06266]
* PECAM1 (103905894): platelet endothelial cell adhesion molecule [K06471]
* ITGAV (103902216): integrin alpha-V [K06487]
* ITGB3 (103906058): integrin beta-3 [K06493]
* BSG (103899430): basigin [K06535]
* 103901815: tyrosine-protein phosphatase non-receptor type substrate 1 [K06551]
* ITGB5 (103895409): integrin beta-5 [K06588]
* ADAM10 (103899879): LOW QUALITY PROTEIN: disintegrin and metalloproteinase domain-containing protein 10 [K06704; EC 3.4.24.81]
* 103897933: disintegrin and metalloproteinase domain-containing protein 9 [K06834; EC 3.4.24.-]
* ADAM9 (103900250): disintegrin and metalloproteinase domain-containing protein 9 [K06834; EC 3.4.24.-]
* 103894741: tyrosine-protein phosphatase non-receptor type 11 [K07293; EC 3.1.3.48]
* PTPN11 (103902765): tyrosine-protein phosphatase non-receptor type 11 [K07293; EC 3.1.3.48]
* SLC2A1 (103902571): MFS transporter, SP family, solute carrier family 2 (facilitated glucose transporter), member 1 [K07299]
* RAB14 (103900023): ras-related protein Rab-14 [K07881]
* RAB5A (103906647): ras-related protein Rab-5A [K07887]
* RAB5B (103899546): LOW QUALITY PROTEIN: ras-related protein Rab-5B [K07888]
* RAB5C (103901801): ras-related protein Rab-5C isoform X1 [K07889]
* RAB7A (103903276): ras-related protein Rab-7a isoform X1 [K07897; EC 3.6.5.2]
* RAB7B (103893594): ras-related protein Rab-7b [K07898]
* RAB17 (103903846): ras-related protein Rab-17 [K07909]
* SLC16A1 (103893563): monocarboxylate transporter 1 [K08179]
* HIF1A (103902441): hypoxia-inducible factor 1 alpha [K08268]
* GPR132 (103906616): probable G-protein coupled receptor 132 [K08426]
* RXRA (103900044): retinoid X receptor alpha [K08524]
* PPARG (103905410): peroxisome proliferator-activated receptor gamma [K08530]
* NR1H3 (103897474): liver X receptor alpha [K08536]
* CPT1A (103896201): carnitine O-palmitoyltransferase 1, liver isoform isoform X2 [K08765; EC 2.3.1.21]
* ARNT (103900500): aryl hydrocarbon receptor nuclear translocator [K09097]
* PBX1 (103893985): pre-B-cell leukemia transcription factor 1 [K09355]
* CEBPB (103894667): CCAAT/enhancer binding protein (C/EBP), beta [K10048]
* CH25H (103897652): cholesterol 25-hydroxylase [K10223; EC 1.14.99.38]
* SIRT1 (103908229): NAD-dependent protein deacetylase sirtuin-1 isoform X1 [K11411; EC 2.3.1.286]
* PTGS2 (103895492): prostaglandin-endoperoxide synthase 2 [K11987; EC 1.14.99.1]
* 103894162: engulfment and cell motility protein 1 [K12366]
* SGK1 (103900743): LOW QUALITY PROTEIN: serine/threonine-protein kinase Sgk1 [K13302; EC 2.7.11.1]
* DOCK1 (103897945): LOW QUALITY PROTEIN: dedicator of cytokinesis protein 1 [K13708]
* ATP8A1 (103899651): phospholipid-transporting ATPase [K14802; EC 7.6.2.1]
* ATP8A2 (103907970): phospholipid-transporting ATPase [K14802; EC 7.6.2.1]
* PLA2G6 (103907745): 85/88 kDa calcium-independent phospholipase A2 isoform X1 [K16343; EC 3.1.1.4]
* THBS1 (103902591): LOW QUALITY PROTEIN: thrombospondin-1 [K16857]
* MFGE8 (103896728): lactadherin [K17253]
* NFATC2 (103894642): nuclear factor of activated T-cells, cytoplasmic 2 [K17332]
* NFATC3 (103896873): nuclear factor of activated T-cells, cytoplasmic 3 [K17333]
* DNMT3A (103895543): DNA (cytosine-5)-methyltransferase 3A [K17398; EC 2.1.1.37]
* STAB2 (103906504): stabilin-2 [K19013]
* STAB1 (103895177): stabilin-1 [K19020]
* ANO5 (103898493): anoctamin-5 [K19480]
* ANO3 (103906810): anoctamin-3 [K19498]
* ANO4 (103903074): anoctamin-4 [K19499]
* ANO6 (103904760): anoctamin-6 [K19500]
* ANO7 (103903097): anoctamin-7 [K19501]
* ANO9 (103906289): anoctamin-9 [K19503]
* CPT1B (103895293): carnitine O-palmitoyltransferase 1, muscle isoform [K19523; EC 2.3.1.21]
* TGFBRAP1 (103896282): transforming growth factor-beta receptor-associated protein 1 [K20177]
* VPS8 (103903730): vacuolar protein sorting-associated protein 8 homolog [K20178]
* VPS11 (103894013): vacuolar protein sorting-associated protein 11 homolog [K20179]
* VPS16 (103905801): vacuolar protein sorting-associated protein 16 homolog [K20180]
* VPS18 (103897550): vacuolar protein sorting-associated protein 18 homolog [K20181]
* VPS33A (103902857): vacuolar protein sorting-associated protein 33A [K20182]
* VPS39 (103897566): vam6/Vps39-like protein [K20183]
* VPS41 (103894159): vacuolar protein sorting-associated protein 41 homolog [K20184]
* HAVCR2 (103904353): hepatitis A virus cellular receptor 2 isoform X1 [K20413]
* GULP1 (103908571): PTB domain-containing engulfment adapter protein 1 isoform X2 [K23285]
* SLC66A1L (103898754): solute carrier family 66 (lysosomal lysine-arginine transporter), member 1 [K23678]
* SLC66A1 (103907540): solute carrier family 66 (lysosomal lysine-arginine transporter), member 1 [K23678]
* MEGF10 (103898277): multiple epidermal growth factor-like domains protein 10 isoform X1 [K24068]
* MEGF11 (103899854): multiple epidermal growth factor-like domains protein 11 [K24068]
* SCARF1 (103905832): scavenger receptor class F member 1 [K24318]
* XKR7 (103901839): XK-related protein 4/6/7 [K26811]
* XKR6 (103906884): XK-related protein 4/6/7 [K26811]
* XKR4 (103907208): XK-related protein 4/6/7 [K26811]
* XKR9 (103898195): XK-related protein 9 [K26814]
* ATP11A (103896305): phospholipid-transporting ATPase [K26934; EC 7.6.2.1]
* ATP11C (103901289): phospholipid-transporting ATPase [K26934; EC 7.6.2.1]
* ATP11B (103906193): phospholipid-transporting ATPase [K26934; EC 7.6.2.1]
* CDC50A (103896028): cell cycle control protein 50 [K26935]
* 103907500: cell cycle control protein 50 [K26935]
* 103904547: T-cell immunoglobulin and mucin domain-containing protein 4 [K26936]
